Organism: Corynebacterium hindlerae. Proteins placed by automatic annotation (unreviewed entries).

Sub-pathway: CDP-diacylglycerol from sn-glycerol 3-phosphate
Step 3 of 3: phosphatidate cytidylyltransferase (EC 2.7.7.41). Genes: HW450_02015 (A0A7G5FG07)
  a 1,2-diacyl-sn-glycero-3-phosphate + CTP + H(+) = a CDP-1,2-diacyl-sn-glycerol + diphosphate [RHEA:16229]

Pathway: CDP-diacylglycerol biosynthesis (phospholipid metabolism) in Corynebacterium hindlerae.
